Organism: Sodiomyces alkalinus F11. Proteins placed by automatic annotation (unreviewed entries).

Sub-pathway: D-glucuronate from myo-inositol
Step 1 of 1: inositol oxygenase (EC 1.13.99.1). Genes: SODALDRAFT_248038 (A0A3N2Q5B8)
  myo-inositol + O2 = D-glucuronate + H2O + H(+) [RHEA:23696]

Pathway: myo-inositol degradation into D-glucuronate (polyol metabolism) in Sodiomyces alkalinus F11.
